One subsystem of EMBL GEMs Nitrobacter winogradskyi Nb 255, a genome-scale metabolic model of Nitrobacter winogradskyi Nb 255: 21 reactions and 18 genes.
The model file names no subsystems; reactions are grouped by the subsystem or pathway that their identifiers have in BiGG, VMH, KEGG or MetaCyc, so a group may be only a fragment of its pathway.

1. Acetylornithine transaminase, EC 2.6.1.11
   N2-Acetyl-L-ornithine + 2-Oxoglutarate ⇌ N-Acetyl-L-glutamate 5-semialdehyde + L-Glutamate  (cytosol)
   Genes: WP_011313841.1 or WP_011315484.1

2. N-acetyl-g-glutamyl-phosphate reductase, EC 1.2.1.38
   N-Acetyl-L-glutamate 5-semialdehyde + NADP+ + Phosphate ⇌ N-Acetyl-L-glutamyl 5-phosphate + H+ + NADPH  (cytosol)
   Genes: WP_011314911.1

3. N-acetylornithine deacetylase
   N-Acetyl-L-glutamate 5-semialdehyde + H2O → Acetate + L-Glutamate 5-semialdehyde  (cytosol)

4. L-glutamate 5-semialdehyde dehydratase (spontaneous)
   L-Glutamate 5-semialdehyde → 1-Pyrroline-5-carboxylate + H+ + H2O  (cytosol)
   Genes: none (spontaneous)

5. 1-pyrroline-5-carboxylate dehydrogenase, EC 1.5.1.12
   1-Pyrroline-5-carboxylate + 2 H2O + NAD+ → L-Glutamate + H+ + NADH  (cytosol)
   Genes: WP_011316220.1

6. N-acetylglutamate synthase, EC 2.3.1.1
   Acetyl-CoA + L-Glutamate → N-Acetyl-L-glutamate + CoA + H+  (cytosol)
   Genes: WP_011313719.1

7. Acetylglutamate kinase, EC 2.7.2.8
   N-Acetyl-L-glutamate + ATP → N-Acetyl-L-glutamyl 5-phosphate + ADP  (cytosol)
   Genes: WP_011316235.1

8. Glutamate 5-kinase, EC 2.7.2.11
   ATP + L-Glutamate → ADP + L-Glutamate 5-phosphate  (cytosol)
   Genes: WP_011313774.1

9. Glutamate-5-semialdehyde dehydrogenase, EC 1.2.1.41
   L-Glutamate 5-phosphate + H+ + NADPH → L-Glutamate 5-semialdehyde + NADP+ + Phosphate  (cytosol)
   Genes: WP_011313775.1

10. Pyrroline-5-carboxylate reductase, EC 1.5.1.2
   1-Pyrroline-5-carboxylate + 2 H+ + NADPH → NADP+ + L-Proline  (cytosol)
   Genes: WP_041345103.1

11. Proline dehydrogenase, EC 1.5.99.8
   FAD + L-Proline → 1-Pyrroline-5-carboxylate + FADH2 + H+  (cytosol)
   Genes: WP_011316220.1

12. Agmatinase, EC 3.5.3.11
   Agmatine + H2O → Putrescine + Urea  (cytosol)
   Genes: WP_049750532.1

13. Putrescine Transaminase, EC 2.6.1.82
   2-Oxoglutarate + Putrescine → 4-Aminobutanal + L-Glutamate  (cytosol)
   Genes: WP_011315484.1

14. Carbamoyl-phosphate synthase (glutamine-hydrolysing), EC 6.3.5.5
   2 ATP + L-Glutamine + H2O + Bicarbonate → 2 ADP + Carbamoyl phosphate + L-Glutamate + 2 H+ + Phosphate  (cytosol)
   Genes: WP_011315654.1 or WP_011315657.1 or (WP_011315654.1 and WP_011315657.1)

15. Ornithine carbamoyltransferase, EC 2.1.3.3
   Carbamoyl phosphate + Ornithine ⇌ L-Citrulline + H+ + Phosphate  (cytosol)
   Genes: WP_011313842.1

16. Argininosuccinate synthase, EC 6.3.4.5
   L-Aspartate + ATP + L-Citrulline → AMP + N(omega)-(L-Arginino)succinate + H+ + Diphosphate  (cytosol)
   Genes: WP_011316001.1

17. Argininosuccinate lyase, EC 4.3.2.1
   N(omega)-(L-Arginino)succinate ⇌ L-Arginine + Fumarate  (cytosol)
   Genes: WP_011314035.1

18. Ornithine Decarboxylase, EC 4.1.1.17
   H+ + Ornithine → CO2 + Putrescine  (cytosol)
   Genes: WP_011314227.1

19. Ornithine transaminase, EC 2.6.1.13
   2-Oxoglutarate + Ornithine → L-Glutamate + L-Glutamate 5-semialdehyde  (cytosol)
   Genes: WP_011313841.1 or WP_011315484.1 or WP_041345105.1

20. Succinate-semialdehyde dehydrogenase (NAD), EC 1.2.1.24
   H2O + NAD+ + Succinic semialdehyde → 2 H+ + NADH + Succinate  (cytosol)
   Genes: WP_011314719.1

21. Succinate-semialdehyde dehydrogenase (NADP), EC 1.2.1.79
   H2O + NADP+ + Succinic semialdehyde → 2 H+ + NADPH + Succinate  (cytosol)
   Genes: WP_011314719.1

Genes: WP_011316235.1, WP_011313719.1, WP_011313841.1, WP_011315484.1, WP_049750532.1, WP_011314911.1, WP_011314035.1, WP_011316001.1, WP_011315654.1, WP_011315657.1, WP_011313775.1, WP_011313774.1, WP_011313842.1, WP_011314227.1, WP_041345105.1, WP_011316220.1, WP_041345103.1, WP_011314719.1

Subsystem: Arginine and proline metabolism